# Amino acid metabolism > biosynthesis > pyruvate family > pyruvate-derived amino acids

Organism: Davidia involucrata
Source: MapMan bin assignment (PLAZA 5.0)

Amino acid metabolism > biosynthesis > pyruvate family > pyruvate-derived amino acids > acetolactate synthase complex (6):
- Dinv11226
- Dinv17150
- Dinv02539
- Dinv32139
- Dinv11176
- Dinv23153

Amino acid metabolism > biosynthesis > pyruvate family > pyruvate-derived amino acids > ketol-acid reductoisomerase (2):
- Dinv08789
- Dinv15454

Amino acid metabolism > biosynthesis > pyruvate family > pyruvate-derived amino acids > dihydroxy-acid dehydratase (1):
Dinv38268

Amino acid metabolism > biosynthesis > pyruvate family > pyruvate-derived amino acids > valine/leucine/isoleucine aminotransferase (5):
Dinv07111, Dinv09516, Dinv24375, Dinv39191, Dinv44919

Amino acid metabolism > biosynthesis > pyruvate family > pyruvate-derived amino acids > leucine (9):
- Dinv05094
- Dinv19267
- Dinv21650
- Dinv23318
- Dinv27120
- Dinv29798
- Dinv33189
- Dinv38158
- Dinv39162

Identifier: 4.1.3.2
Parent bin: Amino acid metabolism > biosynthesis > pyruvate family
Child terms with annotated genes: Amino acid metabolism > biosynthesis > pyruvate family > pyruvate-derived amino acids > acetolactate synthase complex (6); Amino acid metabolism > biosynthesis > pyruvate family > pyruvate-derived amino acids > ketol-acid reductoisomerase (2); Amino acid metabolism > biosynthesis > pyruvate family > pyruvate-derived amino acids > dihydroxy-acid dehydratase (1); Amino acid metabolism > biosynthesis > pyruvate family > pyruvate-derived amino acids > valine/leucine/isoleucine aminotransferase (5); Amino acid metabolism > biosynthesis > pyruvate family > pyruvate-derived amino acids > leucine (9)
